Nutrient uptake > nitrogen assimilation > nitrate uptake system > nitrate transporter (NRT2)
Carica papaya, MapMan bin assignment (PLAZA 5.0)

Identifier: 25.1.2.5
Parent bin: Nutrient uptake > nitrogen assimilation > nitrate uptake system

Genes assigned to this bin (5):
Cpa.g.sc65.29, Cpa.g.sc56.19, Cpa.g.sc69.88, Cpa.g.sc108.50, Cpa.g.sc65.30
